Pyrimidine metabolism - Chryseobacterium gleum
KEGG pathway cgle00240
Organism: Chryseobacterium gleum (Prokaryotes > Bacteria > Bacteroidota > Chryseobacterium)
The steps and any description are KEGG's general ones. This genome's genes are matched to them by orthology.
Class: Metabolism > Nucleotide metabolism

## Pyrimidine ribonucleotide biosynthesis, UMP => UDP/UTP,CDP/CTP (module M00052, complete in this genome)
1. UMP <=> UDP. ATP + UMP <=> ADP + UDP (R00158, EC 2.7.4.22). Catalysed by uridylate kinase: pyrH (NCTC11432_00443).
2. UDP <=> UTP. ATP + UDP <=> ADP + UTP (R00156, EC 2.7.4.6). Catalysed by nucleoside-diphosphate kinase: ndk (NCTC11432_00282).
3. UTP => CTP. ATP + UTP + Ammonia <=> ADP + Orthophosphate + CTP (R00571, EC 6.3.4.2). Catalysed by CTP synthase: pyrG (NCTC11432_02633). Alternatively: ATP + UTP + L-Glutamine + H2O <=> ADP + Orthophosphate + CTP + L-Glutamate (R00573, EC 6.3.4.2). Catalysed by CTP synthase: pyrG.
4. CTP <=> CDP. ATP + CDP <=> ADP + CTP (R00570, EC 2.7.4.6). Catalysed by nucleoside-diphosphate kinase: ndk.

## Deoxyribonucleotide biosynthesis, ADP/GDP/CDP/UDP => dATP/dGTP/dCTP/dUTP (module M00053, complete in this genome)
1. ADP => dADP. dADP + Thioredoxin disulfide + H2O <=> Thioredoxin + ADP (R02017, EC 1.17.4.1). Catalysed by ribonucleoside-diphosphate reductase alpha chain: nrdE2 (NCTC11432_02342); ribonucleoside-diphosphate reductase beta chain: nrdB (NCTC11432_02340).
2. dADP => dATP. ATP + dADP <=> ADP + dATP (R01137, EC 2.7.4.6). Catalysed by nucleoside-diphosphate kinase: ndk.
3. New starting compound: GDP => dGDP. dGDP + Thioredoxin disulfide + H2O <=> GDP + Thioredoxin (R02019, EC 1.17.4.1). Catalysed by ribonucleoside-diphosphate reductase alpha chain: nrdE2; ribonucleoside-diphosphate reductase beta chain: nrdB.
4. dGDP => dGTP. ATP + dGDP <=> ADP + dGTP (R01857, EC 2.7.4.6). Catalysed by nucleoside-diphosphate kinase: ndk.
5. New starting compound: CDP => dCDP. dCDP + Thioredoxin disulfide + H2O <=> Thioredoxin + CDP (R02024, EC 1.17.4.1). Catalysed by ribonucleoside-diphosphate reductase alpha chain: nrdE2; ribonucleoside-diphosphate reductase beta chain: nrdB.
6. dCDP <=> dCTP. ATP + dCDP <=> ADP + dCTP (R02326, EC 2.7.4.6). Catalysed by nucleoside-diphosphate kinase: ndk.
7. New starting compound: UDP => dUDP. dUDP + Thioredoxin disulfide + H2O <=> Thioredoxin + UDP (R02018, EC 1.17.4.1). Catalysed by ribonucleoside-diphosphate reductase alpha chain: nrdE2; ribonucleoside-diphosphate reductase beta chain: nrdB.
8. dUDP <=> dUTP. ATP + dUDP <=> ADP + dUTP (R02331, EC 2.7.4.6). Catalysed by nucleoside-diphosphate kinase: ndk.

## Pyrimidine deoxyribonucleotide biosynthesis, UDP => dTTP (module M00938, partly present)
1. UDP => dUDP. Reaction R02018 (nrdE2, nrdB), as in step 7 of module M00053.
2. dUDP <=> dUTP. Reaction R02331 (ndk), as in step 8 of module M00053.
3. dUTP => dUMP. Reaction R02100. No gene is listed for this step.
4. dUMP => dTMP. dUMP + 5,10-Methylenetetrahydrofolate <=> Dihydrofolate + dTMP (R02101, EC 2.1.1.45). Catalysed by thymidylate synthase: thyA (NCTC11432_02040).
5. dTMP => dTDP. Reaction R02094. No gene is listed for this step.
6. dTDP <=> dTTP. ATP + dTDP <=> ADP + dTTP (R02093, EC 2.7.4.6). Catalysed by nucleoside-diphosphate kinase: ndk.

## Further reactions
- L-Glutamine => Carbamoyl phosphate. 2 ATP + L-Glutamine + HCO3- + H2O <=> 2 ADP + Orthophosphate + L-Glutamate + Carbamoyl phosphate (R00575, EC 6.3.5.5). Catalysed by carbamoyl-phosphate synthase large subunit: carB (NCTC11432_00099); carbamoyl-phosphate synthase small subunit: carA (NCTC11432_00098).
- Carbamoyl phosphate => N-Carbamoyl-L-aspartate. Carbamoyl phosphate + L-Aspartate <=> Orthophosphate + N-Carbamoyl-L-aspartate (R01397, EC 2.1.3.2). Catalysed by aspartate carbamoyltransferase catalytic subunit: pyrB (NCTC11432_00097).
- N-Carbamoyl-L-aspartate <=> (S)-Dihydroorotate. (S)-Dihydroorotate + H2O <=> N-Carbamoyl-L-aspartate (R01993, EC 3.5.2.3). Catalysed by dihydroorotase: allB (NCTC11432_03911).
- (S)-Dihydroorotate <=> Orotate. (S)-Dihydroorotate + Quinone <=> Orotate + Hydroquinone (R01868, EC 1.3.5.2). Catalysed by dihydroorotate dehydrogenase: pyrD (NCTC11432_03551).
- Orotate + 5-Phospho-alpha-D-ribose 1-diphosphate <=> Orotidine 5'-phosphate. Orotidine 5'-phosphate + Diphosphate <=> Orotate + 5-Phospho-alpha-D-ribose 1-diphosphate (R01870, EC 2.4.2.10). Catalysed by uridine monophosphate synthetase: pyrE (NCTC11432_02550).
- Orotidine 5'-phosphate => UMP. Orotidine 5'-phosphate <=> UMP + CO2 (R00965, EC 4.1.1.23). Catalysed by uridine monophosphate synthetase: pyrE.
- Uracil => UMP. UMP + Diphosphate <=> Uracil + 5-Phospho-alpha-D-ribose 1-diphosphate (R00966, EC 2.4.2.9). Catalysed by uracil phosphoribosyltransferase: upp (NCTC11432_02457).
- UMP => Uridine. UMP + H2O <=> Uridine + Orthophosphate (R00963, EC 3.1.3.5). Catalysed by 5'-nucleotidase: NCTC11432_02565, yfkN (NCTC11432_04214); 5'/3'-nucleotidase: surE (NCTC11432_03321).
- Uridine => UMP. ATP + Uridine <=> ADP + UMP (R00964, EC 2.7.1.48). Catalysed by uridine kinase: udk (NCTC11432_00948).
- Uridine => UMP. UTP + Uridine <=> UDP + UMP (R00967). Catalysed by uridine kinase: udk.
- Uridine => UMP. GTP + Uridine <=> GDP + UMP (R00968, EC 2.7.1.48). Catalysed by uridine kinase: udk.
- Uridine => UMP. ITP + Uridine <=> IDP + UMP (R00970). Catalysed by uridine kinase: udk.
- Uridine <=> Uracil. Uridine + Orthophosphate <=> Uracil + alpha-D-Ribose 1-phosphate (R01876, EC 2.4.2.3). Catalysed by uridine phosphorylase: udp (NCTC11432_00338).
- Uridine => UMP. dGTP + Uridine <=> dGDP + UMP (R01880). Catalysed by uridine kinase: udk.
- Uridine => UMP. dTTP + Uridine <=> dTDP + UMP (R02097). Catalysed by uridine kinase: udk.
- Uridine => UMP. dCTP + Uridine <=> dCDP + UMP (R02327). Catalysed by uridine kinase: udk.
- Uridine => UMP. dUTP + Uridine <=> dUDP + UMP (R02332). Catalysed by uridine kinase: udk.
- dUMP => Deoxyuridine. dUMP + H2O <=> Deoxyuridine + Orthophosphate (R02102, EC 3.1.3.5). Catalysed by 5'-nucleotidase: NCTC11432_02565, yfkN; 5'/3'-nucleotidase: surE.
- Deoxyuridine => dUMP. ATP + Deoxyuridine <=> ADP + dUMP (R02099, EC 2.7.1.21). Catalysed by thymidine kinase: tdk (NCTC11432_03311).
- Deoxyuridine <=> Uracil. Deoxyuridine + Orthophosphate <=> Uracil + 2-Deoxy-D-ribose 1-phosphate (R02484, EC 2.4.2.3). Catalysed by uridine phosphorylase: udp.
- dTMP => Thymidine. dTMP + H2O <=> Thymidine + Orthophosphate (R01569, EC 3.1.3.5). Catalysed by 5'-nucleotidase: NCTC11432_02565, yfkN; 5'/3'-nucleotidase: surE.
- Thymidine => dTMP. ATP + Thymidine <=> ADP + dTMP (R01567, EC 2.7.1.21). Catalysed by thymidine kinase: tdk.
- dTTP => dTMP. dTTP + H2O <=> dTMP + Diphosphate (R11323, EC 3.6.1.-). Catalysed by nucleoside triphosphate pyrophosphatase: maf (NCTC11432_03293).
- UTP => UMP. UTP + H2O <=> UMP + Diphosphate (R00662, EC 3.6.1.-). Catalysed by nucleoside triphosphate pyrophosphatase: maf.
- CTP => CMP. CTP + H2O <=> CMP + Diphosphate (R00515, EC 3.6.1.-). Catalysed by nucleoside triphosphate pyrophosphatase: maf.
- Cytidine => CMP. ATP + Cytidine <=> ADP + CMP (R00513, EC 2.7.1.48). Catalysed by uridine kinase: udk.
- CMP => Cytidine. CMP + H2O <=> Cytidine + Orthophosphate (R00511, EC 3.1.3.5). Catalysed by 5'-nucleotidase: NCTC11432_02565, yfkN; 5'/3'-nucleotidase: surE.
- Cytidine => CMP. UTP + Cytidine <=> UDP + CMP (R00516). Catalysed by uridine kinase: udk.
- CMP <=> CDP. ATP + CMP <=> ADP + CDP (R00512, EC 2.7.4.25). Catalysed by CMP/dCMP kinase: cmk (NCTC11432_00441).
- dCMP => dUMP. dCMP + H2O <=> dUMP + Ammonia (R01663, EC 3.5.4.12). Catalysed by dCMP deaminase: ribD_1 (NCTC11432_03005).
- dCMP => Deoxycytidine. dCMP + H2O <=> Deoxycytidine + Orthophosphate (R01664, EC 3.1.3.5). Catalysed by 5'-nucleotidase: NCTC11432_02565, yfkN; 5'/3'-nucleotidase: surE.
- Deoxycytidine => dCMP. ATP + Deoxycytidine <=> ADP + dCMP (R01666, EC 2.7.1.74). Catalysed by deoxyadenosine/deoxycytidine kinase: dck (NCTC11432_01689).
- dCMP <=> dCDP. ATP + dCMP <=> ADP + dCDP (R01665, EC 2.7.4.25). Catalysed by CMP/dCMP kinase: cmk.
- 2'-Deoxy-5-hydroxymethylcytidine-5'-diphosphate => 2'-Deoxy-5-hydroxymethylcytidine-5'-triphosphate. 2'-Deoxy-5-hydroxymethylcytidine-5'-diphosphate + ATP <=> 2'-Deoxy-5-hydroxymethylcytidine-5'-triphosphate + ADP (R00139, EC 2.7.4.6). Catalysed by nucleoside-diphosphate kinase: ndk.
- Deoxycytidine => Deoxyuridine. Deoxycytidine + H2O <=> Deoxyuridine + Ammonia (R02485, EC 3.5.4.5). Catalysed by cytidine deaminase: cdd (NCTC11432_02073).
- Cytidine => CMP. GTP + Cytidine <=> GDP + CMP (R00517, EC 2.7.1.48). Catalysed by uridine kinase: udk.
- Cytidine => CMP. dATP + Cytidine <=> dADP + CMP (R01548). Catalysed by uridine kinase: udk.
- Cytidine => Uridine. Cytidine + H2O <=> Uridine + Ammonia (R01878, EC 3.5.4.5). Catalysed by cytidine deaminase: cdd.
- Cytidine => CMP. dGTP + Cytidine <=> dGDP + CMP (R02091). Catalysed by uridine kinase: udk.
- Cytidine => CMP. dCTP + Cytidine <=> dCDP + CMP (R02371). Catalysed by uridine kinase: udk.
- Cytidine => CMP. dUTP + Cytidine <=> dUDP + CMP (R02372). Catalysed by uridine kinase: udk.
- 3'-UMP => Uridine. 3'-UMP + H2O <=> Uridine + Orthophosphate (R01877, EC 3.1.3.6). Catalysed by 5'/3'-nucleotidase: surE.
- 3'-CMP => Cytidine. 3'-CMP + H2O <=> Cytidine + Orthophosphate (R02370, EC 3.1.3.6). Catalysed by 5'/3'-nucleotidase: surE.

## Modules complete in this genome
- Pyrimidine ribonucleotide biosynthesis, UMP => UDP/UTP,CDP/CTP (M00052)
- Deoxyribonucleotide biosynthesis, ADP/GDP/CDP/UDP => dATP/dGTP/dCTP/dUTP (M00053)
